NAD(+) biosynthesis in Candida albicans SC5314

Class: Cofactor biosynthesis. Proteins placed by automatic annotation (unreviewed entries).

Sub-pathway: NAD(+) from nicotinamide D-ribonucleotide
Step 1 of 1: nicotinamide-nucleotide adenylyltransferase (EC 2.7.7.1). Genes: CAALFM_C113270WA (Q5AL24)
  beta-nicotinamide D-ribonucleotide + ATP + H(+) = diphosphate + NAD(+) [RHEA:21360]

Sub-pathway: nicotinate D-ribonucleotide from nicotinate
Step 1 of 1: nicotinate phosphoribosyltransferase (EC 6.3.4.21). Genes: NPT1 (CAALFM_C704040CA, A0A1D8PRI0)
  5-phospho-alpha-D-ribose 1-diphosphate + nicotinate + ATP + H2O = nicotinate beta-D-ribonucleotide + ADP + phosphate + diphosphate [RHEA:36163]

Sub-pathway: nicotinate D-ribonucleotide from quinolinate
Step 1 of 1: nicotinate-nucleotide diphosphorylase (carboxylating) (EC 2.4.2.19). Genes: CAALFM_C107840WA (A0A1D8PE45)
  nicotinate beta-D-ribonucleotide + CO2 + diphosphate = quinolinate + 5-phospho-alpha-D-ribose 1-diphosphate + 2 H(+) [RHEA:12733]

Sub-pathway: deamido-NAD(+) from nicotinate D-ribonucleotide
Step 1 of 1: nicotinate-nucleotide adenylyltransferase (EC 2.7.7.18); nicotinamide-nucleotide adenylyltransferase (EC 2.7.7.1). Genes: CAALFM_CR00350WA (A0A1D8PRN2)
  nicotinate beta-D-ribonucleotide + ATP + H(+) = deamido-NAD(+) + diphosphate [RHEA:22860]
  beta-nicotinamide D-ribonucleotide + ATP + H(+) = diphosphate + NAD(+) [RHEA:21360]

Sub-pathway: NAD(+) from deamido-NAD(+) (L-Gln route)
Step 1 of 1: NAD(+) synthase (glutamine-hydrolyzing) (EC 6.3.5.1). Genes: CAALFM_C201530CA (Q5ALW6)
  deamido-NAD(+) + L-glutamine + ATP + H2O = L-glutamate + AMP + diphosphate + NAD(+) + H(+) [RHEA:24384]
